A KEGG organism pathway
Organism: Lentzea xerophila (Prokaryotes > Bacteria > Actinomycetota > Lentzea)
Projected from a reference pathway through KEGG orthologs, so not all of it need apply to this organism.
Only part of this genome's gene assignments is listed here.

[Interactions and regulation (reference wiring, genes placed by orthology)]
* D-Ribose activates ACRSBM_15205 [rbsB]/ACRSBM_22535 [rbsB].

[Genes]
* ACRSBM_15205: substrate-binding domain-containing protein [K10439]
* ACRSBM_22535: sugar ABC transporter substrate-binding protein [K10439]

This pathway is Bacterial chemotaxis - Lentzea xerophila.
KEGG pathway lxr02030
Class: Cellular Processes > Cell motility
